A KEGG organism pathway
Organism: Xenorhabdus poinarii (Prokaryotes > Bacteria > Enterobacteria > Xenorhabdus)
Derived from the reference map by orthology, which does not show that the pathway is active here.

Genes
  wecA (XPG1_3484): Undecaprenyl-phosphate alpha-N-acetylglucosaminyl 1-phosphate transferase [K02851; EC 2.7.8.33, 2.7.8.35]
  wecG (XPG1_3473): putative UDP-N-acetyl-D-mannosaminuronic acid transferase [K02852; EC 2.4.1.180]
  wecF (XPG1_3475): 4-alpha-L-fucosyltransferase [K12582; EC 2.4.1.325]
  ycdQ (XPG1_1248): Haemin storage system (HmsS protein of hmsHFRS Operon) [K11936; EC 2.4.1.-]
  HmsS (XPG1_1247): Haemin storage system (HmsS protein of hmsHFRS Operon) [K11937]
  cysE (XPG1_3619): Serine acetyltransferase [K00640; EC 2.3.1.30]

Name of this pathway: Exopolysaccharide biosynthesis - Xenorhabdus poinarii
KEGG pathway xpo00543
Class: Metabolism > Glycan biosynthesis and metabolism

Extracellular polysaccharides or exopolysaccharides (EPS) are diverse macromolecules synthesized by microorganisms and secreted into the surrounding environment. Major parts of biofilms for bacterial communities are formed by exopolysaccharides, such as colonic acid, alginate, Psl polysaccharide, poly-N-acetyl-glucosamine and vibrio polysaccharide. Other examples of EPSs include amylovoran and stewartan in plant-pathogenic bacteria, as well as industrially used xanthan.
